One subsystem of EMBL GEMs Aureimonas frigidaquae JCM 14755, a genome-scale metabolic model of Aureimonas frigidaquae JCM 14755: 30 reactions and 24 genes.
The model file names no subsystems; reactions are grouped by the subsystem or pathway that their identifiers have in BiGG, VMH, KEGG or MetaCyc, so a group may be only a fragment of its pathway.

1. 4 aminobutyrate reversible transport in via proton symport
   4-Aminobutanoate [extracellular space] + H+ [extracellular space] ⇌ 4-Aminobutanoate [cytosol] + H+ [cytosol]
   Genes: WP_062228822.1

2. Acetoacetate transport via proton symport
   Acetoacetate [extracellular space] + H+ [extracellular space] ⇌ Acetoacetate [cytosol] + H+ [cytosol]
   Genes: WP_062226965.1

3. Acetaldehyde reversible transport
   Acetaldehyde [extracellular space] ⇌ Acetaldehyde [cytosol]
   Genes: none (spontaneous)

4. ARGtiDF
   L-Arginine [extracellular space] ⇌ L-Arginine [cytosol]
   Genes: WP_062228232.1

5. Aspartate transport via proton symport (2 H)
   L-Aspartate [extracellular space] + 2 H+ [extracellular space] → L-Aspartate [cytosol] + 2 H+ [cytosol]
   Genes: WP_062226848.1

6. Butyrate transport via proton symport, reversible
   Butyrate (n-C4:0) [extracellular space] + H+ [extracellular space] ⇌ Butyrate (n-C4:0) [cytosol] + H+ [cytosol]
   Genes: WP_062226965.1

7. Benzoate transport (diffusion)
   Benzoate [extracellular space] ⇌ Benzoate [cytosol]
   Genes: none (spontaneous)

8. Choline transport via proton symport
   Choline [extracellular space] + H+ [extracellular space] ⇌ Choline [cytosol] + H+ [cytosol]
   Genes: WP_062225640.1

9. CO2 transporter via diffusion
   CO2 [extracellular space] ⇌ CO2 [cytosol]
   Genes: none (spontaneous)

10. D lactate transport via proton symport
   H+ [extracellular space] + D-Lactate [extracellular space] ⇌ H+ [cytosol] + D-Lactate [cytosol]
   Genes: WP_083507796.1

11. Deoxyribose transport via ABC system
   ATP [cytosol] + H2O [cytosol] + Deoxyribose [extracellular space] → ADP [cytosol] + H+ [cytosol] + Phosphate [cytosol] + Deoxyribose [cytosol]
   Genes: WP_062227936.1 and WP_062228011.1 and WP_062228741.1 and WP_083507951.1

12. L-fucose transport via proton symport
   L-Fucose [extracellular space] + H+ [extracellular space] ⇌ L-Fucose [cytosol] + H+ [cytosol]

13. Fumarate transport via proton symport (2 H)
   Fumarate [extracellular space] + 2 H+ [extracellular space] → Fumarate [cytosol] + 2 H+ [cytosol]
   Genes: WP_062226848.1

14. Glycolate transport via proton symport, reversible
   Glycolate [extracellular space] + H+ [extracellular space] ⇌ Glycolate [cytosol] + H+ [cytosol]
   Genes: WP_083507796.1

15. H2O transport via diffusion
   H2O [extracellular space] ⇌ H2O [cytosol]
   Genes: none (spontaneous)

16. H2St
   Hydrogen sulfide [extracellular space] ⇌ Hydrogen sulfide [cytosol]
   Genes: none (spontaneous)

17. L-idonate transport via proton symport, reversible, EC 3.6.3
   H+ [extracellular space] + L-Idonate [extracellular space] ⇌ H+ [cytosol] + L-Idonate [cytosol]
   Genes: WP_062225641.1

18. Potassium reversible transport  via proton symport
   H+ [extracellular space] + Potassium [extracellular space] → H+ [cytosol] + Potassium [cytosol]
   Genes: WP_062228499.1 or WP_062229420.1

19. L lactate reversible transport via proton symport
   H+ [extracellular space] + L-Lactate [extracellular space] ⇌ H+ [cytosol] + L-Lactate [cytosol]
   Genes: WP_083507796.1

20. LYStiDF
   L-Lysine [extracellular space] ⇌ L-Lysine [cytosol]
   Genes: WP_062228232.1

21. Malate transport via proton symport (2 H)
   2 H+ [extracellular space] + L-Malate [extracellular space] → 2 H+ [cytosol] + L-Malate [cytosol]
   Genes: WP_062226848.1

22. Sodium proton antiporter  HNA is 11
   Sodium [cytosol] + H+ [extracellular space] → H+ [cytosol] + Sodium [extracellular space]
   Genes: WP_062227280.1 or WP_062227281.1 or WP_062227282.1 or WP_062227284.1 or WP_062227285.1 or WP_062227286.1 or WP_062227552.1 or WP_062227742.1

23. Ammonia reversible transport
   Ammonium [extracellular space] ⇌ Ammonium [cytosol]
   Genes: WP_062228304.1 or WP_062228306.1 (can also be spontaneous)

24. NO transport (diffusion)
   Nitric oxide [extracellular space] ⇌ Nitric oxide [cytosol]

25. O2 transport  diffusion
   O2 [extracellular space] ⇌ O2 [cytosol]
   Genes: none (spontaneous)

26. Ornithine transport via diffusion
   Ornithine [extracellular space] ⇌ Ornithine [cytosol]
   Genes: WP_062228232.1

27. L proline reversible transport via proton symport
   H+ [extracellular space] + L-Proline [extracellular space] ⇌ H+ [cytosol] + L-Proline [cytosol]
   Genes: WP_062226587.1

28. Pyridoxine transport via diffusion
   Pyridoxine [extracellular space] ⇌ Pyridoxine [cytosol]

29. Spermidine transport out via proton antiport
   Spermidine [cytosol] + H+ [extracellular space] → H+ [cytosol] + Spermidine [extracellular space]

30. Succinate transport via proton symport (2 H)
   2 H+ [extracellular space] + Succinate [extracellular space] → 2 H+ [cytosol] + Succinate [cytosol]
   Genes: WP_062226848.1

Subsystem: Transport, extracellular